Transport in Francisella opportunistica
Subsystem of 2016519.3 (emmamglass/ProbioticsAndWomensHealth), a genome-scale metabolic model of Francisella opportunistica. It holds 40 reactions.
The model file names no subsystems; reactions are grouped by the subsystem or pathway that their identifiers have in BiGG, VMH, KEGG or MetaCyc, so a group may be only a fragment of its pathway.

reaction | equation | compartment | EC | gene rule | PMID
cobalt (Co+2) transport out via proton antiport (periplasm) | H+ [extracellular] + Co2+ [extracellular] <-> H+ [cytosol] + Co2+ [cytosol] | several | - | - | -
Chloride/Proton Antiport | 2 Cl- [extracellular] + H+ [extracellular] <-> H+ [cytosol] + 2 Cl- [cytosol] | several | - | - | -
Trithionate Reductase | Trithionate [extracellular] + Menaquinol 8 [extracellular] <-> Menaquinone 8 [cytosol] + Sulfite [cytosol] + H2S2O3 [cytosol] | several | - | - | -
manganese transport in via permease (no H+) | Mn2+ [extracellular] <-> Mn2+ [cytosol] | several | - | - | -
Cotransport of L-methionine and H+ | 2 L-Methionine [extracellular] + 2 H+ [extracellular] <-> 2 L-Methionine [cytosol] + 2 H+ [cytosol] | several | - | - | -
Cotransport of L-phenylalanine and H+ | 2 L-Phenylalanine [extracellular] + 2 H+ [extracellular] <-> 2 L-Phenylalanine [cytosol] + 2 H+ [cytosol] | several | - | - | -
tryptophan uptake | L-Tryptophan [extracellular] <-> L-Tryptophan [cytosol] | several | - | - | -
nitrite Reductase (Menaquinole-8, periplasm) | Nitrite [extracellular] + H+ [extracellular] + 3 Menaquinol 8 [extracellular] -> 2 H2O [cytosol] + NH3 [cytosol] + 3 Menaquinone 8 [cytosol] | several | - | - | -
Light_rxn_1 | 2 NADPH [cytosol] + O2 [cytosol] + 14 H+ [cytosol] -> 2 H2O [extracellular] + 2 NADP [cytosol] + 12 H+ [extracellular] | several | - | - | -
Folate Transport Via Proton Simport | Folate [extracellular] + H+ [extracellular] <-> H+ [cytosol] + Folate [cytosol] | several | - | - | -
Vitamin B6 Transport (Plasma Membrane) | Pyridoxol [extracellular] <-> Pyridoxol [cytosol] | several | - | - | -
Trans-Rxnbwi-115362.Ce.Maizeexp.Val_Val | L-Valine [extracellular] <-> L-Valine [cytosol] | several | - | - | -
Light_rxn_2 | 3 ADP [cytosol] + 3 Phosphate [extracellular] + 14 H+ [extracellular] <-> 3 H2O [cytosol] + 3 ATP [cytosol] + 11 H+ [cytosol] | several | - | - | -
L-tyrosine transport via diffusion (extracellular to periplasm) | L-Tyrosine [extracellular] <-> L-Tyrosine [cytosol] | several | - | - | -
JM_Cre_733 | Citrate [extracellular] + Oxaloacetate [extracellular] + H+ [extracellular] <-> Oxaloacetate [cytosol] + H+ [cytosol] + Citrate [cytosol] | several | - | - | -
Trans-Rxnavi-26433.Ce.Brachyexp.2-Deoxyribose_2-Deoxyribose | Thyminose [extracellular] <-> Thyminose [cytosol] | several | - | - | -
L-proline transport via diffusion (extracellular to periplasm) | L-Proline [extracellular] <-> L-Proline [cytosol] | several | - | - | -
TRANS-RXN-227.cm | Citrulline [extracellular] <-> Citrulline [cytosol] | several | - | - | -
Cotransport of L-histidine and H+ | 2 L-Histidine [extracellular] + 2 H+ [extracellular] <-> 2 H+ [cytosol] + 2 L-Histidine [cytosol] | several | - | - | -
sulfate transport via sodium symport | Sulfate [extracellular] + 2 Na+ [extracellular] <-> Sulfate [cytosol] + 2 Na+ [cytosol] | several | - | - | -
Cotransport of L-leucine and H+ | 2 L-Leucine [extracellular] + 2 H+ [extracellular] <-> 2 H+ [cytosol] + 2 L-Leucine [cytosol] | several | - | - | -
deoxycytidine transport via diffusion (extracellular to periplasm) | Deoxycytidine [extracellular] <-> Deoxycytidine [cytosol] | several | - | - | -
adenosine transport via diffusion (extracellular to periplasm) | Adenosine [extracellular] <-> Adenosine [cytosol] | several | - | - | -
calcium (Ca+2) transport via diffusion (extracellular to periplasm) | Ca2+ [extracellular] <-> Ca2+ [cytosol] | several | - | - | -
Nonpolar-Amino-Acid-Transporting Atpase | L-Proline [extracellular] + H2O [extracellular] + ATP [cytosol] -> ADP [cytosol] + Phosphate [cytosol] + H+ [cytosol] + L-Proline [cytosol] | several | 3.6.3.22 | - | -
nitrate transport in via proton symport | H+ [extracellular] + Nitrate [extracellular] <-> H+ [cytosol] + Nitrate [cytosol] | several | - | - | -
Riboflavin permease | Riboflavin [extracellular] <-> Riboflavin [cytosol] | several | - | - | -
Cotransport of L-alanine and H+ | 2 L-Alanine [extracellular] + 2 H+ [extracellular] <-> 2 L-Alanine [cytosol] + 2 H+ [cytosol] | several | - | - | -
Biotin uptake | H+ [extracellular] + BIOT [extracellular] <-> H+ [cytosol] + BIOT [cytosol] | several | - | - | -
magnesium transport in/out via permease (no H+) | Mg [extracellular] <-> Mg [cytosol] | several | 1.A.35.-.- | - | -
Thiamine transport via diffusion (extracellular to periplasm) | Thiamin [extracellular] <-> Thiamin [cytosol] | several | - | - | -
Trans-Rxnbwi-115637.Ce.Maizeexp.Ile_Ile | H+ [extracellular] + L-Isoleucine [extracellular] <-> H+ [cytosol] + L-Isoleucine [cytosol] | several | - | - | -
L-Lysine Transport Out Via Proton Antiport Reversible | L-Lysine [extracellular] + H+ [extracellular] <-> L-Lysine [cytosol] + H+ [cytosol] | several | - | - | -
Cotransport of L-cysteine and H+ | 2 H+ [extracellular] + 2 L-Cysteine [extracellular] <-> 2 H+ [cytosol] + 2 L-Cysteine [cytosol] | several | - | - | -
sodium independent glutamine/arginine exchange | L-Arginine [extracellular] + L-Glutamine [extracellular] <-> L-Arginine [cytosol] + L-Glutamine [cytosol] | several | - | - | -
Trans-Rxnbwi-115637.Ce.Maizeexp.Thr_Thr | H+ [extracellular] + L-Threonine [extracellular] <-> H+ [cytosol] + L-Threonine [cytosol] | several | - | - | -
Cotransport of L-glycine and H+ | 2 Glycine [extracellular] + 2 H+ [extracellular] <-> 2 Glycine [cytosol] + 2 H+ [cytosol] | several | - | - | -
Trans-Rxnbwi-115362.Ce.Maizeexp.Asn_Asn | L-Asparagine [extracellular] <-> L-Asparagine [cytosol] | several | - | - | -
aspartate-glutamate peroxisomal shuttle | L-Glutamate [extracellular] + L-Aspartate [extracellular] <-> L-Glutamate [cytosol] + L-Aspartate [cytosol] | several | - | - | -
Cotransport of L-serine and H+ | 2 L-Serine [extracellular] + 2 H+ [extracellular] <-> 2 L-Serine [cytosol] + 2 H+ [cytosol] | several | - | - | -